MapMan bin: Photosynthesis > photophosphorylation > ATP synthase complex > peripheral CF1 subcomplex
Species: Capsicum annuum
Database: MapMan bin assignment (PLAZA 5.0)
Identifier: 1.1.9.2
Parent bin: Photosynthesis > photophosphorylation > ATP synthase complex
Child terms with annotated genes: Photosynthesis > photophosphorylation > ATP synthase complex > peripheral CF1 subcomplex > subunit alpha (1); Photosynthesis > photophosphorylation > ATP synthase complex > peripheral CF1 subcomplex > subunit beta (1); Photosynthesis > photophosphorylation > ATP synthase complex > peripheral CF1 subcomplex > subunit gamma (2); Photosynthesis > photophosphorylation > ATP synthase complex > peripheral CF1 subcomplex > subunit delta (1); Photosynthesis > photophosphorylation > ATP synthase complex > peripheral CF1 subcomplex > subunit epsilon (14)

Photosynthesis > photophosphorylation > ATP synthase complex > peripheral CF1 subcomplex > subunit alpha (1):
- CAN.G1648.12

Photosynthesis > photophosphorylation > ATP synthase complex > peripheral CF1 subcomplex > subunit beta (1):
- CAN.G219.27

Photosynthesis > photophosphorylation > ATP synthase complex > peripheral CF1 subcomplex > subunit gamma (2):
CAN.G569.8, CAN.G1370.2

Photosynthesis > photophosphorylation > ATP synthase complex > peripheral CF1 subcomplex > subunit delta (1):
CAN.G47.5

Photosynthesis > photophosphorylation > ATP synthase complex > peripheral CF1 subcomplex > subunit epsilon (14):
CAN.G1001.35 CAN.G1183.5 CAN.G1185.6 CAN.G12.5 CAN.G129.8 CAN.G1478.11 CAN.G1693.4 CAN.G170.12 CAN.G1897.2 CAN.G316.10 CAN.G579.7 CAN.G63.17 CAN.G648.6 CAN.G8.20
